Lipoprotein biosynthesis (N-acyl transfer) in Methylobacterium soli

Class: Protein modification. Proteins placed by automatic annotation (unreviewed entries).

Member: apolipoprotein N-acyltransferase (EC 2.3.1.269). Genes: lnt (F6X53_00510, A0A6L3T662)
  N-terminal S-1,2-diacyl-sn-glyceryl-L-cysteinyl-[lipoprotein] + a glycerophospholipid = N-acyl-S-1,2-diacyl-sn-glyceryl-L-cysteinyl-[lipoprotein] + a 2-acyl-sn-glycero-3-phospholipid + H(+) [RHEA:48228]
